AGORA2 Clostridioides difficile ERR2221225: Fructose and mannose metabolism
Organism: Clostridioides difficile ERR2221225
12 reactions and 14 genes.

- D-Fructose 1-phosphate <=> Dihydroxyacetone phosphate + D-Glyceraldehyde in the cytosol. D-Fructose 1-Phosphate D-Glyceraldehyde-3-Phosphate-Lyase (EC 4.1.2.13), encoded by ERR2221225.contigs.RAST.CDS.447 or ERR2221225.contigs.RAST.CDS.750.
- L-Rhamnulose 1-phosphate <=> Dihydroxyacetone phosphate + (S)-lactaldehyde in the cytosol. Rhamnulose-1-phosphate aldolase (EC 4.1.2.19), encoded by ERR2221225.contigs.RAST.CDS.479.
- D-Mannitol 1-phosphate + NAD+ <=> D-Fructose 6-phosphate + H+ + NADH in the cytosol. mannitol-1-phosphate 5-dehydrogenase (EC 1.1.1.17), encoded by ERR2221225.contigs.RAST.CDS.1750.
- D-Mannose 6-phosphate <=> D-Fructose 6-phosphate in the cytosol. Mannose-6-Phosphate Isomerase (EC 5.3.1.8), encoded by ERR2221225.contigs.RAST.CDS.1921.
- NAD+ + D-Sorbitol 6-phosphate <=> D-Fructose 6-phosphate + H+ + NADH in the cytosol. sorbitol-6-phosphate dehydrogenase (EC 1.1.1.140), encoded by ERR2221225.contigs.RAST.CDS.1839 or ERR2221225.contigs.RAST.CDS.1528.
- GDP + H+ + D-Mannose 1-phosphate => GDP-alpha-D-mannose(2-) + phosphate in the cytosol. Mannose-1-Phosphate Guanylyltransferase (GDP) (EC 2.7.7.22), encoded by ERR2221225.contigs.RAST.CDS.1045.
- D-Mannose 1-phosphate <=> D-Mannose 6-phosphate in the cytosol. Phosphomannomutase (EC 5.4.2.8), encoded by ERR2221225.contigs.RAST.CDS.2825 or ERR2221225.contigs.RAST.CDS.1044.
- L-Rhamnose <=> L-Rhamnulose in the cytosol. L-rhamnose isomerase (EC 5.3.1.14), encoded by ERR2221225.contigs.RAST.CDS.478.
- ATP + L-Rhamnulose => ADP + H+ + L-Rhamnulose 1-phosphate in the cytosol. rhamnulokinase (EC 2.7.1.5), encoded by ERR2221225.contigs.RAST.CDS.477.
- NAD+ + D-glucitol => D-Fructose + H+ + NADH in the cytosol. D-Sorbitol Dehydrogenase (D-Fructose Producing) (EC 1.1.1.14, 1.1.1.15), no gene assigned.
- ATP + D-Fructose => ADP + D-Fructose 6-phosphate + H+ in the cytosol. Hexokinase (D-Fructose:ATP) (EC 2.7.1.1, 2.7.1.4), encoded by ERR2221225.contigs.RAST.CDS.2546.
- D-glucose <=> D-Fructose in the cytosol. xylose isomerase (EC 5.3.1.5), encoded by ERR2221225.contigs.RAST.CDS.3077.